Entner-Doudoroff pathway in Marinobacter zhejiangensis

Class: Carbohydrate metabolism. Proteins placed by automatic annotation (unreviewed entries).

Member: phosphogluconate dehydratase (EC 4.2.1.12). Genes: edd (SAMN04487963_2730, A0A1I4RG84)
  6-phospho-D-gluconate = 2-dehydro-3-deoxy-6-phospho-D-gluconate + H2O [RHEA:17277]
